Exchange and demand reactions in Nitratireductor pacificus pht 3B
Subsystem of EMBL GEMs Nitratireductor pacificus pht 3B, a genome-scale metabolic model of Nitratireductor pacificus pht 3B. It holds 159 reactions.

Boundary reactions, extracellular space, both ways: D-Glucose; H2O; 2',3'-Cyclic AMP; 2',3'-Cyclic CMP; 2',3'-Cyclic GMP; 2',3'-Cyclic UMP; H+; 2-Phosphoglycolate; L-Leucine; 3'-AMP; 3'-cmp; 3'-GMP; 3-Methylbutanoic acid; 3-Oxoadipate; 3'-UMP; 4-Hydroxybenzoate; L-Alanine; Chloride; Dextrin; L-Arabinose; 4-Aminobutanoate; Acetoacetate; Acetaldehyde; Acetate; Choline; N-Acetylneuraminate; Phosphate; Adenosine; Ammonium; Agmatine; 2-Oxoglutarate; L-Malate; D-Alanyl-D-alanine; D-Alanine; L-Glutamine; Glycine; L-Threonine; L-Arginine; Cys-Gly; Maltose; N-Acetyl-D-glucosamine(anhydrous)N-Acetylmuramic acid; Fe3+; L-Lysine; L-Aspartate; Arsenite; Arsenate; Potassium; L-Proline; Methanol; Butanol; Butyrate (n-C4:0); Benzoate; Calcium; Citrate; Magnesium; Mn2+; Co2+; Zinc; Succinate; Formate; Oxalate; CO2; Cytosine; Cu2+; Cu+; O2; L-Glutamate; Cytidine; Diacetyl; Decanoate (n-C10:0); D-Lactate; Deoxyribose; D-Galacturonate; Ethanolamine; Ethanol; H2; Fe2+; Enterochelin; Fe-enterobactin; Folate; D-Fructose; Fumarate; Sn-Glycero-3-phosphocholine; D-Galactarate; Galactitol; Reduced glutathione; D-Glucuronate; Glycerol 3-phosphate; Glycine betaine; Glycerol 2-phosphate; Glycerol; Guanosine; Guanine; Hydrogen sulfide; 3-hydroxycinnamic acid; Hexanesulfonate; L-Histidine; 4-Hydroxyphenylacetate; 3-(3-hydroxy-phenyl)propionate; Hypoxanthine; Taurine; Isobutyrate; L-Isoleucine; Myo-Inositol; KDO(2)-lipid IV(A); L-Lactate; Laminaribiose; Laminarin (n=30 repeat units, beta -1,3 glc); Maltoheptaose; Two linked disacharide pentapeptide murein units (uncrosslinked, middle of chain); Two disacharide linked murein units, pentapeptide crosslinked tetrapeptide (A2pm->D-ala) (middle of chain); Three disacharide linked murein units (pentapeptide crosslinked tetrapeptide (A2pm->D-ala) tetrapeptide corsslinked tetrapeptide (A2pm->D-ala)) (middle of chain); Two disacharide linked murein units, tetrapeptide corsslinked tetrapeptide (A2pm->D-ala) (middle of chain); Three disacharide linked murein units (tetrapeptide crosslinked tetrapeptide (A2pm->D-ala) & tetrapeptide corsslinked tetrapeptide (A2pm->D-ala)) (middle of chain); Two linked disacharide pentapeptide and tetrapeptide murein units (uncrosslinked, middle of chain); Two linked disacharide tetrapeptide murein units (uncrosslinked, middle of chain); Two linked disacharide tetrapeptide and tripeptide murein units (uncrosslinked, middle of chain); Two linked disacharide pentapeptide and tripeptide murein units (uncrosslinked, middle of chain); L-Methionine; Molybdate; Methanesulfonate; NMN; Nitrite; N Ribosylnicotinamide C11H15N2O5; Nitrate; Nitric oxide; Uridine; Octanoate (n-C8:0); Phthiocerol dimycocerosate A (Mtb); Propionate (n-C3:0); L-Prolinylglycine; Putrescine; Pyruvate; Sulfate; L-Valine; Spermidine; Urea; D-Ribose; Salmochelin-S4-Fe-III; Salmochelin-S4; D-Sorbitol; Sulfite; Sulfur; Sucrose; D-tartrate; Thiamin; Toluene; Trehalose; Thiosulfate; Vanillate.

Boundary reactions, extracellular space, both ways: D-Xylose.

Boundary reactions, cytosol, leaves the system: 2-Octaprenyl-6-hydroxyphenol; P-Cresol; 4-Hydroxy-benzyl alcohol; 5'-deoxyribose; Heme O; Lipoate (protein bound); Molybdate; Siroheme.